Gluconeogenesis in Tistlia consotensis USBA 355

Class: Carbohydrate biosynthesis. Proteins placed by automatic annotation (unreviewed entries).

Member: pyruvate, water dikinase (EC 2.7.9.2). Genes: SAMN05428998_101589 (A0A1Y6B6M1), SAMN05428998_109130 (A0A1Y6BYV7)
  pyruvate + ATP + H2O = phosphoenolpyruvate + AMP + phosphate + 2 H(+) [RHEA:11364]
Member: glucose-6-phosphate isomerase (EC 5.3.1.9). Genes: pgi (SAMN05428998_103139, A0A1Y6BD30), pgi (SAMN05428998_11049, A0A1Y6BVM2)
  alpha-D-glucose 6-phosphate = beta-D-fructose 6-phosphate [RHEA:11816]
Member: triose-phosphate isomerase (EC 5.3.1.1). Genes: tpiA (SAMN05428998_1296, A0A1Y6CKV8)
  D-glyceraldehyde 3-phosphate = dihydroxyacetone phosphate [RHEA:18585]
Member: phosphoenolpyruvate carboxykinase (ATP) (EC 4.1.1.49). Genes: pckA (SAMN05428998_12434, A0A1Y6CHB3)
  oxaloacetate + ATP = phosphoenolpyruvate + ADP + CO2 [RHEA:18617]
